One subsystem of EMBL GEMs Halomonas muralis DSM 14789, a genome-scale metabolic model of Halomonas muralis DSM 14789: 42 reactions and 47 genes.
The model file names no subsystems; reactions are grouped by the subsystem or pathway that their identifiers have in BiGG, VMH, KEGG or MetaCyc, so a group may be only a fragment of its pathway.

- N2-Acetyl-L-ornithine + H2O => Acetate + Ornithine in the cytosol. Acetylornithine deacetylase (EC 3.5.1.16), encoded by WP_089724298.1.
- Carbamoyl phosphate + Ornithine <=> L-Citrulline + H+ + Phosphate in the cytosol. Ornithine carbamoyltransferase (EC 2.1.3.3), encoded by WP_089724915.1.
- L-Aspartate + ATP + L-Citrulline => AMP + N(omega)-(L-Arginino)succinate + H+ + Diphosphate in the cytosol. Argininosuccinate synthase (EC 6.3.4.5), encoded by WP_089724921.1.
- N(omega)-(L-Arginino)succinate <=> L-Arginine + Fumarate in the cytosol. Argininosuccinate lyase (EC 4.3.2.1), encoded by WP_089729526.1.
- L-Arginine + H+ => Agmatine + CO2 in the cytosol. Arginine decarboxylase (EC 4.1.1.19), encoded by WP_089730393.1.
- L-Arginine + Pyruvate <=> L-Alanine + 2-Oxoarginine in the cytosol. L Arginine pyruvate transaminase (EC 2.6.1.84), encoded by WP_089727733.1.
- H+ + 2-Oxoarginine => CO2 + 4-Guanidinobutanal in the cytosol. Oxoarginine decarboxylase (EC 4.1.1.75), encoded by WP_089728613.1.
- H2O + NAD+ + 4-Guanidinobutanal => 2 H+ + NADH + 4 Guanidinobutanoate in the cytosol. 4 Guanidinobutanoate (EC 1.2.1.54), encoded by WP_089728204.1.
- H2O + 4 Guanidinobutanoate => 4-Aminobutanoate + Urea in the cytosol. 4-Guanidinobutanoate amidinohydrolase (EC 3.5.3.7), encoded by WP_089728607.1.
- 4-Aminobutanoate + 2-Oxoglutarate => L-Glutamate + Succinic semialdehyde in the cytosol. 4-aminobutyrate transaminase (EC 2.6.1.19), encoded by WP_089724586.1 or WP_089730808.1.
- Acetyl-CoA + L-Glutamate => N-Acetyl-L-glutamate + CoA + H+ in the cytosol. N-acetylglutamate synthase (EC 2.3.1.1), encoded by WP_089724819.1 or WP_089727173.1 or WP_089730225.1.
- N-Acetyl-L-glutamate + ATP => N-Acetyl-L-glutamyl 5-phosphate + ADP in the cytosol. Acetylglutamate kinase (EC 2.7.2.8), encoded by WP_089730315.1.
- N-Acetyl-L-glutamate 5-semialdehyde + NADP+ + Phosphate <=> N-Acetyl-L-glutamyl 5-phosphate + H+ + NADPH in the cytosol. N-acetyl-g-glutamyl-phosphate reductase (EC 1.2.1.38), encoded by WP_089727892.1.
- N2-Acetyl-L-ornithine + 2-Oxoglutarate <=> N-Acetyl-L-glutamate 5-semialdehyde + L-Glutamate in the cytosol. Acetylornithine transaminase (EC 2.6.1.11), encoded by WP_089730868.1.
- N-Acetyl-L-glutamate 5-semialdehyde + H2O => Acetate + L-Glutamate 5-semialdehyde in the cytosol. N-acetylornithine deacetylase, encoded by WP_089724298.1.
- L-Glutamate 5-semialdehyde => 1-Pyrroline-5-carboxylate + H+ + H2O in the cytosol. L-glutamate 5-semialdehyde dehydratase (spontaneous), spontaneous (no gene).
- 1-Pyrroline-5-carboxylate + 2 H2O + NAD+ => L-Glutamate + H+ + NADH in the cytosol. 1-pyrroline-5-carboxylate dehydrogenase (EC 1.5.1.12), encoded by WP_089729208.1 or WP_089730202.1.
- ATP + L-Glutamate => ADP + L-Glutamate 5-phosphate in the cytosol. Glutamate 5-kinase (EC 2.7.2.11), encoded by WP_089730467.1.
- L-Glutamate 5-phosphate + H+ + NADPH => L-Glutamate 5-semialdehyde + NADP+ + Phosphate in the cytosol. Glutamate-5-semialdehyde dehydrogenase (EC 1.2.1.41), encoded by WP_089729357.1.
- L-Glutamate + 2-keto-4-methylthiobutyrate => 2-Oxoglutarate + L-Methionine in the cytosol. 2-keto-4-methylthiobutyrate transamination (EC 2.6.1.5, 2.6.1.57), encoded by WP_089726362.1 or WP_089729271.1.
- 2-Oxoglutarate + Putrescine => 4-Aminobutanal + L-Glutamate in the cytosol. Putrescine Transaminase (EC 2.6.1.82), no gene assigned.
- 4-Aminobutanal + H2O + NAD+ => 4-Aminobutanoate + 2 H+ + NADH in the cytosol. Aminobutyraldehyde dehydrogenase (EC 1.2.1.3), encoded by WP_089725684.1 or WP_089729208.1.
- 2-Oxoglutarate + N2-Succinyl-L-ornithine => L-Glutamate + N2-Succinyl-L-glutamate 5-semialdehyde in the cytosol. Succinylornithine transaminase (EC 2.6.1.81), encoded by WP_089730868.1.
- H2O + NAD+ + N2-Succinyl-L-glutamate 5-semialdehyde => 2 H+ + NADH + N2-Succinyl-L-glutamate in the cytosol. Succinylglutamic semialdehyde dehydrogenase (EC 1.2.1.71), encoded by WP_089730865.1.
- H2O + N2-Succinyl-L-glutamate => L-Glutamate + Succinate in the cytosol. Succinylglutamate desuccinylase (EC 3.5.1.96), encoded by WP_089730095.1.
- 1-Pyrroline-5-carboxylate + 2 H+ + NADPH => NADP+ + L-Proline in the cytosol. Pyrroline-5-carboxylate reductase (EC 1.5.1.2), encoded by WP_089729394.1.
- FAD + L-Proline => 1-Pyrroline-5-carboxylate + FADH2 + H+ in the cytosol. Proline dehydrogenase (EC 1.5.99.8), encoded by WP_089730202.1.
- H2O + NAD+ + Succinic semialdehyde => 2 H+ + NADH + Succinate in the cytosol. Succinate-semialdehyde dehydrogenase (NAD) (EC 1.2.1.24), encoded by WP_089726425.1 or WP_089728368.1 or WP_089729030.1 or WP_089730578.1.
- H2O + NADP+ + Succinic semialdehyde => 2 H+ + NADPH + Succinate in the cytosol. Succinate-semialdehyde dehydrogenase (NADP) (EC 1.2.1.79), encoded by WP_089724587.1 or WP_089726425.1 or WP_089729030.1 or WP_089730578.1.
- L-Arginine + Succinyl-CoA => CoA + H+ + N2-Succinyl-L-arginine in the cytosol. Arginine succinyltransferase (EC 2.3.1.109), encoded by WP_089730866.1 or WP_089730867.1.
- 2 H+ + 2 H2O + N2-Succinyl-L-arginine => CO2 + 2 Ammonium + N2-Succinyl-L-ornithine in the cytosol. Succinylarginine dihydrolase (EC 3.5.3.23), encoded by WP_089730864.1 or WP_089730868.1.
- Ornithine => Ammonium + L-Proline in the cytosol. Ornithine cyclodeaminase (EC 4.3.1.12), encoded by WP_089726190.1 or WP_089728622.1.
- S-Adenosyl-L-methionine + H+ => S-Adenosylmethioninamine + CO2 in the cytosol. Adenosylmethionine decarboxylase (EC 4.1.1.50), encoded by WP_089726739.1.
- S-Adenosylmethioninamine + Putrescine => 5-Methylthioadenosine + H+ + Spermidine in the cytosol. Spermidine synthase (EC 2.5.1.16), encoded by WP_089729672.1.
- 5-Methylthioadenosine + H2O => 5-Methylthio-D-ribose + Adenine in the cytosol. Methylthioadenosine nucleosidase (EC 3.2.2.9), encoded by WP_089725114.1.
- 5-Methylthioadenosine + Phosphate => Adenine + 5-Methylthio-5-deoxy-D-ribose 1-phosphate in the cytosol. 5  methylthioadenosine phosphorylase (EC 2.4.2.28), encoded by WP_089725067.1.
- 5-Methylthio-5-deoxy-D-ribose 1-phosphate <=> 5-Methylthio-5-deoxy-D-ribulose 1-phosphate in the cytosol. 5-methylthioribose-1-phosphate isomerase (EC 5.3.1.23), encoded by WP_089725474.1.
- 5-Methylthio-5-deoxy-D-ribulose 1-phosphate => H2O + 2,3-diketo-5-methylthio-1-phosphopentane in the cytosol. 5-Methylthio-5-deoxy-D-ribulose 1-phosphate dehydratase (EC 4.2.1.109), no gene assigned.
- 3 H2O + 2,3-diketo-5-methylthio-1-phosphopentane => Formate + 6 H+ + Phosphate + 2-keto-4-methylthiobutyrate in the cytosol. 2 3 diketo 5 methylthio 1 phosphopentane degradation reaction, no gene assigned.
- H2O + L-Prolinylglycine => Glycine + L-Proline in the cytosol. Aminopeptidase (pro-gly), encoded by WP_089726533.1 or WP_089727496.1 or WP_089730229.1.
- L-Arginine + H+ => Agmatine + CO2 in the periplasm. Arginine decarboxylase (EC 4.1.1.19), encoded by WP_089730393.1.
- 2 ATP + L-Glutamine + H2O + Bicarbonate => 2 ADP + Carbamoyl phosphate + L-Glutamate + 2 H+ + Phosphate in the cytosol. Carbamoyl-phosphate synthase (glutamine-hydrolysing) (EC 6.3.5.5), encoded by WP_089729456.1 or WP_089729458.1 or (WP_089729456.1 and WP_089729458.1).

Subsystem: Arginine and proline metabolism